L-leucine biosynthesis in Methylorubrum extorquens AM1

Class: Amino-acid biosynthesis. Proteins placed by automatic annotation (unreviewed entries).

Sub-pathway: L-leucine from 3-methyl-2-oxobutanoate
Step 1 of 4: 2-isopropylmalate synthase (EC 2.3.3.13). Genes: leuA (MexAM1_META1p2867, C5AUL0)
  3-methyl-2-oxobutanoate + acetyl-CoA + H2O = (2S)-2-isopropylmalate + CoA + H(+) [RHEA:21524]
Step 2 of 4: 3-isopropylmalate dehydratase (EC 4.2.1.33). Genes: leuC (MexAM1_META1p4800, C5ARS7)
  (2R,3S)-3-isopropylmalate = (2S)-2-isopropylmalate [RHEA:32287]
Step 3 of 4: 3-isopropylmalate dehydrogenase (EC 1.1.1.85). Genes: leuB (MexAM1_META1p2491, C5ARG1)
  (2R,3S)-3-isopropylmalate + NAD(+) = 4-methyl-2-oxopentanoate + CO2 + NADH [RHEA:32271]
Step 4 of 4: branched-chain-amino-acid transaminase (EC 2.6.1.42). Genes: ilvE (MexAM1_META1p2707, C5ATE8)
  L-isoleucine + 2-oxoglutarate = (S)-3-methyl-2-oxopentanoate + L-glutamate [RHEA:24801]
  L-valine + 2-oxoglutarate = 3-methyl-2-oxobutanoate + L-glutamate [RHEA:24813]
  L-leucine + 2-oxoglutarate = 4-methyl-2-oxopentanoate + L-glutamate [RHEA:18321]
